Organism: Devosia riboflavina. Proteins placed by automatic annotation (unreviewed entries).

Sub-pathway: UDP-N-acetyl-alpha-D-glucosamine from N-acetyl-alpha-D-glucosamine 1-phosphate
Step 1 of 1: UDP-N-acetylglucosamine diphosphorylase (EC 2.7.7.23); glucosamine-1-phosphate N-acetyltransferase (EC 2.3.1.157). Genes: glmU (JP75_12215, A0A087M1K9)
  N-acetyl-alpha-D-glucosamine 1-phosphate + UTP + H(+) = UDP-N-acetyl-alpha-D-glucosamine + diphosphate [RHEA:13509]
  alpha-D-glucosamine 1-phosphate + acetyl-CoA = N-acetyl-alpha-D-glucosamine 1-phosphate + CoA + H(+) [RHEA:13725]

Pathway: UDP-N-acetyl-alpha-D-glucosamine biosynthesis (nucleotide-sugar biosynthesis) in Devosia riboflavina.
